Paraburkholderia sp. PGU19

Carbohydrate-active enzymes of this genome, by CAZy family (locus or protein name [GenBank protein]).
Taxonomy ID: 2735434
Lineage: cellular organisms; Bacteria; Pseudomonadati; Pseudomonadota; Betaproteobacteria; Burkholderiales; Burkholderiaceae; Paraburkholderia; unclassified Paraburkholderia
Glycoside Hydrolases (GH) in 68 proteins; GlycosylTransferases (GT) in 97 proteins; Carbohydrate Esterases (CE) in 7 proteins; Carbohydrate-Binding Modules (CBM) in 10 proteins

GH1 (1): PPGU19_042040 [BCF99635.1]
GH2+CBM32+CBM32+CBM32 (1): PPGU19_070380 (fragment) [BCG02470.1]
GH3 (1): PPGU19_010060 (NagZ) [BCF96437.1]
GH8 (1): PPGU19_039990 (WssD) [BCF99430.1]
GH13 (4): PPGU19_056340 [BCG01066.1]; PPGU19_085170 [BCG03949.1]; PPGU19_056360 [BCG01068.1]; PPGU19_056310 [BCG01063.1]
GH15 (2): PPGU19_023470 [BCF97778.1]; PPGU19_090010 (fragment) [BCG04433.1]
GH16 (1): PPGU19_092540 [BCG04686.1]
GH19 (1): PPGU19_077800 [BCG03212.1]
GH23 (8): PPGU19_032870 [BCF98718.1]; PPGU19_084980 [BCG03930.1]; PPGU19_077340 [BCG03166.1]; PPGU19_052100 [BCG00642.1]; PPGU19_055920 (fragment) [BCG01024.1]; PPGU19_054190 [BCG00851.1]; PPGU19_098470 [BCG05279.1]; PPGU19_007530 [BCF96184.1]
GH23+CBM50+CBM50 (1): PPGU19_010300 [BCF96461.1]
GH27 (2): PPGU19_082530 (fragment) [BCG03685.1]; PPGU19_093140 (fragment) [BCG04746.1]
GH28 (2): PPGU19_018630 (fragment) [BCF97294.1]; PPGU19_042310 [BCF99662.1]
GH31 (1): PPGU19_040500 [BCF99481.1]
GH32 (1): PPGU19_088510 [BCG04283.1]
GH35 (3): PPGU19_061180 (fragment) [BCG01550.1]; PPGU19_061170 (fragment) [BCG01549.1]; PPGU19_066810 [BCG02113.1]
GH36 (1): PPGU19_066800 [BCG02112.1]
GH37 (2): PPGU19_073530 (Trea_2) [BCG02785.1]; PPGU19_043530 (Trea_1) [BCF99784.1]
GH42 (2): PPGU19_027280 [BCF98159.1]; PPGU19_061190 [BCG01551.1]
GH68 (2): PPGU19_088480 (fragment) [BCG04280.1]; PPGU19_088490 (fragment) [BCG04281.1]
GH73 (2): PPGU19_012190 [BCF96650.1]; PPGU19_033370 (FlgJ) [BCF98768.1]
GH77 (1): PPGU19_056320 [BCG01064.1]
GH102 (2): PPGU19_063950 [BCG01827.1]; PPGU19_030670 [BCF98498.1]
GH103 (1): PPGU19_009080 [BCF96339.1]
GH133 (1): PPGU19_027450 [BCF98176.1]
GH135 (1): PPGU19_047740 [BCG00206.1]
GH166 (1): PPGU19_021710 [BCF97602.1]
GH166+CE21 (2): PPGU19_021780 (Pela_1) [BCF97609.1]; PPGU19_043430 (Pela_2) [BCF99774.1]
GH171 (1): PPGU19_057940 [BCG01226.1]
GH176 (1): PPGU19_045000 [BCF99931.1]
GHnc (12): PPGU19_060660 [BCG01498.1]; PPGU19_102000 [BCG05632.1]; PPGU19_077180 [BCG03150.1]; PPGU19_027430 (fragment) [BCF98174.1]; PPGU19_067520 [BCG02184.1]; PPGU19_047490 [BCG00181.1]; PPGU19_028480 [BCF98279.1]; PPGU19_034650 [BCF98896.1]; PPGU19_027440 (fragment) [BCF98175.1]; PPGU19_040460 [BCF99477.1]; PPGU19_102020 [BCG05634.1]; PPGU19_017910 [BCF97222.1]
GHnc+GH13 (1): PPGU19_056370 (GlgE) [BCG01069.1]
GT2 (20): PPGU19_023320 [BCF97763.1]; PPGU19_048390 [BCG00271.1]; PPGU19_054440 [BCG00876.1]; PPGU19_033070 [BCF98738.1]; PPGU19_019220 [BCF97353.1]; PPGU19_054180 [BCG00850.1]; PPGU19_026700 (YkcC) [BCF98101.1]; PPGU19_026190 [BCF98050.1]; PPGU19_033970 [BCF98828.1]; PPGU19_017700 [BCF97201.1]; PPGU19_016860 (HmsR) [BCF97117.1]; PPGU19_042220 [BCF99653.1]; PPGU19_010250 [BCF96456.1]; PPGU19_039730 [BCF99404.1]; PPGU19_016330 [BCF97064.1]; PPGU19_039970 (BcsA) [BCF99428.1]; PPGU19_025550 [BCF97986.1]; PPGU19_026240 [BCF98055.1]; PPGU19_092530 [BCG04685.1]; PPGU19_008400 (fragment) [BCF96271.1]
GT2+GTnc (1): PPGU19_026370 [BCF98068.1]
GT4 (34): PPGU19_068740 [BCG02306.1]; PPGU19_025560 [BCF97987.1]; PPGU19_023300 [BCF97761.1]; PPGU19_028290 [BCF98260.1]; PPGU19_068770 (fragment) [BCG02309.1]; PPGU19_056970 [BCG01129.1]; PPGU19_048410 [BCG00273.1]; PPGU19_017670 [BCF97198.1]; PPGU19_025620 [BCF97993.1]; PPGU19_099420 [BCG05374.1]; PPGU19_097730 (fragment) [BCG05205.1]; PPGU19_043480 (Pelf_2) [BCF99779.1]; PPGU19_028400 [BCF98271.1]; PPGU19_025630 [BCF97994.1]; PPGU19_046440 (fragment) [BCG00076.1]; PPGU19_028350 [BCF98266.1]; PPGU19_028110 [BCF98242.1]; PPGU19_082450 (fragment) [BCG03677.1]; PPGU19_039780 [BCF99409.1]; PPGU19_060110 [BCG01443.1]; PPGU19_028100 [BCF98241.1]; PPGU19_028390 [BCF98270.1]; PPGU19_033710 [BCF98802.1]; PPGU19_039830 [BCF99414.1]; PPGU19_010200 [BCF96451.1]; PPGU19_039820 [BCF99413.1]; PPGU19_048370 [BCG00269.1]; PPGU19_017660 [BCF97197.1]; PPGU19_017820 [BCF97213.1]; PPGU19_022970 [BCF97728.1]; PPGU19_021730 (Pelf_1) [BCF97604.1]; PPGU19_028310 [BCF98262.1]; PPGU19_028120 (fragment) [BCF98243.1]; PPGU19_008860 (fragment) [BCF96317.1]
GT4+GT4 (1): PPGU19_017580 [BCF97189.1]
GT5 (2): PPGU19_043120 (Glga_2) [BCF99743.1]; PPGU19_021210 (Glga_1) [BCF97552.1]
GT9 (3): PPGU19_025210 (Waac1) [BCF97952.1]; PPGU19_005800 (WaaF) [BCF96011.1]; PPGU19_007980 (Waac2) [BCF96229.1]
GT19 (1): PPGU19_014700 (LpxB) [BCF96901.1]
GT20 (6): PPGU19_096260 (fragment) [BCG05058.1]; PPGU19_088740 (Otsa_4) [BCG04306.1]; PPGU19_096270 (fragment) [BCG05059.1]; PPGU19_010180 (Otsa_1) [BCF96449.1]; PPGU19_017840 (Otsa_2) [BCF97215.1]; PPGU19_023930 (Otsa_3) [BCF97824.1]
GT21 (2): PPGU19_016990 [BCF97130.1]; PPGU19_050360 [BCG00468.1]
GT28 (1): PPGU19_030450 (MurG) [BCF98476.1]
GT30 (1): PPGU19_025190 (KdtA) [BCF97950.1]
GT35 (2): PPGU19_037840 [BCF99215.1]; PPGU19_059460 (GlgP) [BCG01378.1]
GT41 (5): PPGU19_033880 [BCF98819.1]; PPGU19_033840 [BCF98815.1]; PPGU19_033890 [BCF98820.1]; PPGU19_033850 [BCF98816.1]; PPGU19_024440 (HmwC) [BCF97875.1]
GT51 (6): PPGU19_057200 [BCG01152.1]; PPGU19_019060 [BCF97337.1]; PPGU19_029920 (MtgA) [BCF98423.1]; PPGU19_072870 [BCG02719.1]; PPGU19_015880 [BCF97019.1]; PPGU19_031790 [BCF98610.1]
GT83 (1): PPGU19_019190 [BCF97350.1]
GT104 (1): PPGU19_010100 [BCF96441.1]
GT119 (2): PPGU19_030460 (FtsW) [BCF98477.1]; PPGU19_000420 (MrdB) [BCF95473.1]
GT121 (1): PPGU19_023290 [BCF97760.1]
GTnc (6): PPGU19_028280 [BCF98259.1]; PPGU19_067830 [BCG02215.1]; PPGU19_056950 [BCG01127.1]; PPGU19_039750 [BCF99406.1]; PPGU19_017690 [BCF97200.1]; PPGU19_099380 [BCG05370.1]
CE4 (2): PPGU19_046400 [BCG00072.1]; PPGU19_015530 [BCF96984.1]
CE4+GH153 (1): PPGU19_016850 (HmsF) [BCF97116.1]
CE9 (1): PPGU19_003070 (NagA) (fragment) [BCF95738.1]
CE11 (1): PPGU19_030380 (LpxC) [BCF98469.1]
CBM48+GH13 (3): PPGU19_056350 (GlgB) [BCG01067.1]; PPGU19_043130 [BCF99744.1]; PPGU19_056330 [BCG01065.1]
CBM50 (5): PPGU19_046260 [BCG00058.1]; PPGU19_055750 [BCG01007.1]; PPGU19_010640 [BCF96495.1]; PPGU19_039900 [BCF99421.1]; PPGU19_018830 [BCF97314.1]